NAD(+) biosynthesis in Deefgea piscis

Class: Cofactor biosynthesis. Proteins placed by automatic annotation (unreviewed entries).

Sub-pathway: iminoaspartate from L-aspartate (oxidase route)
Step 1 of 1: L-aspartate oxidase (EC 1.4.3.16). Genes: nadB (HQN60_14360, A0A6M8SUQ7)
  L-aspartate + O2 = iminosuccinate + H2O2 [RHEA:25876]

Sub-pathway: nicotinate D-ribonucleotide from nicotinate
Step 1 of 1: nicotinate phosphoribosyltransferase (EC 6.3.4.21). Genes: pncB (HQN60_10450, A0A6M8SP92)
  5-phospho-alpha-D-ribose 1-diphosphate + nicotinate + ATP + H2O = nicotinate beta-D-ribonucleotide + ADP + phosphate + diphosphate [RHEA:36163]

Sub-pathway: nicotinate D-ribonucleotide from quinolinate
Step 1 of 1: nicotinate-nucleotide diphosphorylase (carboxylating) (EC 2.4.2.19). Genes: HQN60_05895 (A0A6M8T068)
  nicotinate beta-D-ribonucleotide + CO2 + diphosphate = quinolinate + 5-phospho-alpha-D-ribose 1-diphosphate + 2 H(+) [RHEA:12733]

Sub-pathway: deamido-NAD(+) from nicotinate D-ribonucleotide
Step 1 of 1: nicotinate-nucleotide adenylyltransferase (EC 2.7.7.18). Genes: nadD (HQN60_07440, A0A6M8SQZ2)
  nicotinate beta-D-ribonucleotide + ATP + H(+) = deamido-NAD(+) + diphosphate [RHEA:22860]

Sub-pathway: NAD(+) from deamido-NAD(+) (L-Gln route)
Step 1 of 1: NAD(+) synthase (glutamine-hydrolyzing) (EC 6.3.5.1). Genes: nadE (HQN60_03190, A0A6M8SSG5)
  deamido-NAD(+) + L-glutamine + ATP + H2O = L-glutamate + AMP + diphosphate + NAD(+) + H(+) [RHEA:24384]

Not placed at a step:
Other members. Genes: nadA (HQN60_02475, A0A6M8SQ86)
